Pathway: Signaling pathways regulating pluripotency of stem cells - Odobenus rosmarus divergens (Pacific walrus)
KEGG pathway oro04550
Organism: Odobenus rosmarus divergens (Pacific walrus) (Eukaryotes > Animals > Mammals > Carnivora)
Genes are placed on KEGG's reference pathway by orthology. The organism may not use every step.
Class: Cellular Processes > Cellular community - eukaryotes

Interactions and regulation (reference wiring, genes placed by orthology)
  Key: -> activation, -| inhibition, => induced expression, =| repressed expression, --- binding, -+- dissociation, ..> indirect effect, -/- lost interaction, ... state change.
  LIF -> LIFR/IL6ST
  LIFR/IL6ST -> JAK1/JAK2/JAK3; GRB2; PIK3CA group (PIK3CA, PIK3CB, PIK3CD, PIK3R1, PIK3R2, PIK3R3)
  PIK3CA group -> AKT2/AKT3/AKT1 (indirect effect)
  GRB2 -> MAP2K1/MAP2K2 (indirect effect)
  MAP2K1/MAP2K2 -> MAPK1/MAPK3 (phosphorylation)
  MAPK1/MAPK3 -| TBX3
  TBX3 => NANOG/101366870 [NANOG]
  NANOG/101366870 [NANOG] => POU5F1
  POU5F1 => SOX2
  SOX2 => NANOG/101366870 [NANOG]
  JAK1/JAK2/JAK3 -> STAT3
  STAT3 => KLF4; MYC
  KLF4 => SOX2
  INHBA group (INHBA, INHBB, INHBC, INHBE) -> ACVR1B group (ACVR1B, ACVR1C, ACVR2A, ACVR2B)
  ACVR1B group -> SMAD2/SMAD3
  NODAL -> ACVR1B group
  BMP4 -> BMPR1A group (BMPR1A, BMPR1B, ACVR1, BMPR2)
  BMPR1A group -> SMAD1/SMAD5/SMAD9
  BMPR1A group -| MAPK1/MAPK3; MAPK13 group (MAPK13, MAPK14, MAPK11, MAPK12) (indirect effect)
  SMAD1/SMAD5/SMAD9 => DUSP9; ID1 group (ID1, ID2, ID3, ID4)
  SMAD1/SMAD5/SMAD9 --- SMAD4
  DUSP9 -| MAPK1/MAPK3
  WNT1 group (WNT1, WNT2, WNT2B, WNT3, WNT3A, WNT4, WNT5B, WNT5A, WNT6, WNT7A, WNT7B, WNT8B, WNT8A, WNT9B, WNT9A, WNT10B, WNT10A, WNT11, WNT16) -> FZD2 group (FZD2, FZD3, FZD4, FZD8, FZD5, FZD6, FZD7, FZD1, FZD9, FZD10)
  FZD2 group -> DVL1/DVL2/DVL3
  DVL1/DVL2/DVL3 -| GSK3B
  GSK3B -| CTNNB1 (phosphorylation)
  CTNNB1 -| TCF3
  TCF3 =| ESRRB
  the complex of APC/APC2 + AXIN1/AXIN2 + CTNNB1 -> TCF7
  SMAD2/SMAD3 --- SMAD4
  FGF2 -> FGFR1 group (FGFR1, FGFR2, FGFR3, FGFR4)
  FGFR1 group -> HRAS group (HRAS, KRAS, NRAS, 101367134 [HRAS]); PIK3CA group
  HRAS group -> RAF1
  RAF1 -> MAP2K1/MAP2K2 (phosphorylation)
  IGF1 -> IGF1R
  IGF1R -> PIK3CA group
  WNT1 group -> FZD2 group
  GSK3B -| MYC (phosphorylation)

Genes
  WNT2 (101364222): protein Wnt-2 [K00182]
  WNT2B (101373643): protein Wnt-2b [K00182]
  WNT3 (101374826): proto-oncogene Wnt-3 [K00312]
  WNT3A (101381764): protein Wnt-3a [K00312]
  WNT4 (101365138): protein Wnt-4 isoform X1 [K00408]
  WNT5B (101364119): protein Wnt-5b [K00444]
  WNT5A (101378764): protein Wnt-5a isoform X1 [K00444]
  WNT6 (101374890): protein Wnt-6 [K00445]
  WNT7A (101381717): protein Wnt-7a [K00572]
  WNT7B (101386348): protein Wnt-7b isoform X1 [K00572]
  WNT8B (101365801): protein Wnt-8b [K00714]
  WNT8A (101370196): protein Wnt-8a [K00714]
  PIK3CA (101370689): phosphatidylinositol 4,5-bisphosphate 3-kinase catalytic subunit alpha isoform [K00922; EC 2.7.1.153]
  PIK3CB (101385241): phosphatidylinositol 4,5-bisphosphate 3-kinase catalytic subunit beta isoform isoform X1 [K00922; EC 2.7.1.153]
  PIK3CD (101385267): phosphatidylinositol 4,5-bisphosphate 3-kinase catalytic subunit delta isoform [K00922; EC 2.7.1.153]
  WNT9B (101375113): protein Wnt-9b [K01064]
  WNT9A (101377699): protein Wnt-9a [K01064]
  WNT10B (101370799): protein Wnt-10b [K01357]
  WNT10A (101375180): protein Wnt-10a [K01357]
  WNT11 (101386420): protein Wnt-11 [K01384]
  WNT16 (101381671): protein Wnt-16 [K01558]
  APC (101371790): adenomatous polyposis coli protein isoform X1 [K02085]
  APC2 (101372249): adenomatous polyposis coli protein 2 [K02085]
  CTNNB1 (101378737): catenin beta-1 isoform X1 [K02105]
  AXIN1 (101375084): axin-1 [K02157]
  FZD2 (101368846): frizzled-2 [K02235]
  FZD3 (101377153): frizzled-3 [K02329]
  DVL1 (101362760): segment polarity protein dishevelled homolog DVL-1 isoform X1 [K02353]
  DVL2 (101375453): segment polarity protein dishevelled homolog DVL-2 isoform X1 [K02353]
  DVL3 (101380123): segment polarity protein dishevelled homolog DVL-3 isoform X1 [K02353]
  FZD4 (101374073): frizzled-4 [K02354]
  FZD8 (101364672): frizzled-8 [K02375]
  FZD5 (101381761): frizzled-5 [K02375]
  FZD6 (101378848): frizzled-6 isoform X1 [K02376]
  FZD7 (101381417): frizzled-7 [K02432]
  FZD1 (101383526): frizzled-1 [K02432]
  TCF7 (101376237): transcription factor 7 isoform X3 [K02620]
  PIK3R1 (101370100): phosphatidylinositol 3-kinase regulatory subunit alpha isoform X1 [K02649]
  PIK3R2 (101371800): phosphatidylinositol 3-kinase regulatory subunit beta [K02649]
  PIK3R3 (101374787): phosphatidylinositol 3-kinase regulatory subunit gamma [K02649]
  101367134: GTPase HRas-like [K02833]
  HRAS (101372786): GTPase HRas isoform X1 [K02833]
  FZD9 (101368911): frizzled-9 [K02842]
  FZD10 (101371262): frizzled-10 [K02842]
  GSK3B (101365718): glycogen synthase kinase-3 beta isoform X1 [K03083; EC 2.7.11.26]
  WNT1 (101370511): proto-oncogene Wnt-1 [K03209]
  FGFR1 (101364849): fibroblast growth factor receptor 1 [K04362; EC 2.7.10.1]
  GRB2 (101362094): growth factor receptor-bound protein 2 isoform X1 [K04364]
  RAF1 (101372149): RAF proto-oncogene serine/threonine-protein kinase isoform X2 [K04366; EC 2.7.11.1]
  MAP2K1 (101365373): dual specificity mitogen-activated protein kinase kinase 1 isoform X1 [K04368; EC 2.7.12.2]
  MAP2K2 (101376586): dual specificity mitogen-activated protein kinase kinase 2 [K04369; EC 2.7.12.2]
  MAPK1 (101372573): mitogen-activated protein kinase 1 isoform X1 [K04371; EC 2.7.11.24]
  MAPK3 (101382213): mitogen-activated protein kinase 3 isoform X1 [K04371; EC 2.7.11.24]
  MYC (101369253): myc proto-oncogene protein [K04377]
  AXIN2 (101362548): axin-2 isoform X1 [K04385]
  MAPK13 (101377143): mitogen-activated protein kinase 13 isoform X1 [K04441; EC 2.7.11.24]
  MAPK14 (101377430): mitogen-activated protein kinase 14 isoform X1 [K04441; EC 2.7.11.24]
  MAPK11 (101382259): mitogen-activated protein kinase 11 isoform X1 [K04441; EC 2.7.11.24]
  MAPK12 (101382558): mitogen-activated protein kinase 12 [K04441; EC 2.7.11.24]
  JAK2 (101375007): tyrosine-protein kinase JAK2 isoform X1 [K04447; EC 2.7.10.2]
  AKT2 (101374757): RAC-beta serine/threonine-protein kinase isoform X1 [K04456; EC 2.7.11.1]
  AKT3 (101382320): RAC-gamma serine/threonine-protein kinase isoform X1 [K04456; EC 2.7.11.1]
  AKT1 (101383166): RAC-alpha serine/threonine-protein kinase isoform X1 [K04456; EC 2.7.11.1]
  SMAD2 (101385419): mothers against decapentaplegic homolog 2 isoform X1 [K04500]
  SMAD4 (101374152): mothers against decapentaplegic homolog 4 [K04501]
  BMP4 (101380696): bone morphogenetic protein 4 [K04662]
  NODAL (101369777): nodal homolog [K04666]
  INHBA (101379664): inhibin beta A chain [K04667]
  LEFTY2 (101369474): left-right determination factor [K04668]
  ACVR2A (101369734): activin receptor type-2A isoform X1 [K04670; EC 2.7.11.30]
  BMPR2 (101386632): bone morphogenetic protein receptor type-2 [K04671; EC 2.7.11.30]
  BMPR1A (101386820): bone morphogenetic protein receptor type-1A [K04673; EC 2.7.11.30]
  ACVR1 (101363476): activin receptor type-1 [K04675; EC 2.7.11.30]
  SMAD1 (101380542): mothers against decapentaplegic homolog 1 [K04676]
  ID1 (101379674): DNA-binding protein inhibitor ID-1 [K04680]
  STAT3 (101373587): signal transducer and activator of transcription 3 isoform X1 [K04692]
  LIFR (101377783): leukemia inhibitory factor receptor [K05058]
  IL6ST (101368221): interleukin-6 receptor subunit beta isoform X1 [K05060]
  IGF1R (101386211): insulin-like growth factor 1 receptor [K05087; EC 2.7.10.1]
  FGFR2 (101381278): fibroblast growth factor receptor 2 isoform X2 [K05093; EC 2.7.10.1]
  FGFR3 (101381434): fibroblast growth factor receptor 3 isoform X1 [K05094; EC 2.7.10.1]
  FGFR4 (101381264): fibroblast growth factor receptor 4 isoform X2 [K05095; EC 2.7.10.1]
  LIF (101375749): leukemia inhibitory factor isoform X2 [K05419]
  IGF1 (101386334): insulin-like growth factor I isoform X1 [K05459]
  KRAS (101370458): GTPase KRas isoform X2 [K07827]
  NRAS (101363525): GTPase NRas [K07828]
  ONECUT1 (101364067): hepatocyte nuclear factor 6 [K08026]
  PAX6 (101381866): paired box protein Pax-6 isoform X1 [K08031]
  ESRRB (101362621): steroid hormone receptor ERR2 isoform X2 [K08553]
  TCF3 (101370667): transcription factor E2-alpha isoform X1 [K09063]
  HAND1 (101374148): heart- and neural crest derivatives-expressed protein 1 [K09071]
  NEUROG1 (101382922): neurogenin-1 [K09081]
  REST (101384761): RE1-silencing transcription factor [K09222]
  HOXA1 (101364661): homeobox protein Hox-A1 isoform X1 [K09301]
  HOXD1 (101378775): homeobox protein Hox-D1 [K09301]
  HOXB1 (101380646): homeobox protein Hox-B1 [K09301]
  OTX1 (101383558): homeobox protein OTX1 isoform X1 [K09326]
  101369997: homeobox expressed in ES cells 1-like [K09354]
  HESX1 (101376452): homeobox expressed in ES cells 1 [K09354]
  POU5F1 (101386310): POU domain, class 5, transcription factor 1 isoform X1 [K09367]
  ISL1 (101374155): insulin gene enhancer protein ISL-1 [K09370]
  ZFHX3 (101366917): zinc finger homeobox protein 3 isoform X1 [K09378]
  101366870: LOW QUALITY PROTEIN: homeobox protein NANOG-like [K10164]
  NANOG (101378872): homeobox protein NANOG [K10164]
  TBX3 (101380475): T-box transcription factor TBX3 isoform X1 [K10177]
  RIF1 (101375826): telomere-associated protein RIF1 isoform X1 [K11138]
  JAK1 (101365648): tyrosine-protein kinase JAK1 [K11217; EC 2.7.10.2]
  JAK3 (101369142): tyrosine-protein kinase JAK3 [K11218; EC 2.7.10.2]
  KAT6A (101373496): histone acetyltransferase KAT6A [K11305; EC 2.3.1.48]
  SETDB1 (101372094): histone-lysine N-methyltransferase SETDB1 isoform X1 [K11421; EC 2.1.1.366]
  BMI1 (101365961): polycomb group RING finger protein 4 [K11459]
  PCGF2 (101372832): polycomb group RING finger protein 2 [K11460]
  PCGF6 (101362533): polycomb group RING finger protein 6 [K11470]
  JARID2 (101380216): protein Jumonji [K11478]
  PCGF1 (101381256): polycomb group RING finger protein 1 [K11487]
  PCGF3 (101386756): polycomb group RING finger protein 3 [K11488]
  PCGF5 (101385324): polycomb group RING finger protein 5 [K11489]
  ACVR1B (101376142): activin receptor type-1B isoform X1 [K13567; EC 2.7.11.30]
  ACVR1C (101362502): activin receptor type-1C isoform X1 [K13568; EC 2.7.11.30]
  BMPR1B (101373181): bone morphogenetic protein receptor type-1B isoform X1 [K13578; EC 2.7.11.30]
  ACVR2B (101362273): activin receptor type-2B [K13596; EC 2.7.11.30]
  SMARCAD1 (101376657): SWI/SNF-related matrix-associated actin-dependent regulator of chromatin subfamily A containing DEAD/H box 1 [K14439; EC 5.6.2.-]
  MEIS1 (101383654): homeobox protein Meis1 isoform X1 [K15613]
  SMAD5 (101384630): mothers against decapentaplegic homolog 5 [K16790]
  SMAD9 (101370410): mothers against decapentaplegic homolog 9 [K16791]
  SOX2 (101370199): transcription factor SOX-2 [K16796]
  ID2 (101380684): DNA-binding protein inhibitor ID-2 [K17693]
  ID3 (101368006): DNA-binding protein inhibitor ID-3 [K17694]
  ID4 (101379240): DNA-binding protein inhibitor ID-4 [K17695]
  KLF4 (101378197): Krueppel-like factor 4 [K17846]
  MYF5 (101386399): myogenic factor 5 [K18484]
  ZIC3 (101376502): zinc finger protein ZIC 3 [K18487]
  DLX5 (101374727): homeobox protein DLX-5 [K18489]
  ESX1 (101373060): homeobox protein ESX1 [K18491]
  105757667: rhox homeobox family member 1-like [K18491]
  LHX5 (101372320): LIM/homeobox protein Lhx5 [K18493]
  FGF2 (101369428): LOW QUALITY PROTEIN: fibroblast growth factor 2 [K18497]
  DUSP9 (101376069): dual specificity protein phosphatase 9 [K18498; EC 3.1.3.16, 3.1.3.48]
  SKIL (101364740): Ski-like protein [K18499]
  INHBB (101378758): inhibin beta B chain [K22687]
  INHBC (101378560): inhibin beta C chain [K22688]
  INHBE (101379140): inhibin beta E chain [K22689]
  SMAD3 (101367515): mothers against decapentaplegic homolog 3 [K23605]
